Organism: Triticum aestivum
Source: MapMan bin assignment (PLAZA 5.0)

Genes assigned to this bin (5):
TraesCS1A03G0929000, TraesCS1D03G0466700, TraesCS1D03G0518900, TraesCS2D03G1272500, TraesCS5D03G1014900

MapMan bin: Photosynthesis > photophosphorylation > chlororespiration > NADH dehydrogenase-like (NDH) complex > subcomplex A > component NdhK
Identifier: 1.1.8.1.2.4
Parent bin: Photosynthesis > photophosphorylation > chlororespiration > NADH dehydrogenase-like (NDH) complex > subcomplex A
